Pyruvate metabolism in Lactobacillus hilgardii ATCC 8290
Subsystem of AGORA2 Lactobacillus hilgardii ATCC 8290, a genome-scale metabolic model of Lactobacillus hilgardii ATCC 8290, version 2.01. It holds 17 reactions and 25 genes.
Reactions are grouped by the subsystem they have in other AGORA2 strains.

reaction | equation | compartment | EC | gene rule | PMID
acetaldehyde dehydrogenase (acetylating) | Acetaldehyde + Coenzyme A + Nicotinamide adenine dinucleotide ⇌ Acetyl-CoA + proton + Nicotinamide adenine dinucleotide - reduced | cytoplasm | 1.2.1.10 | 525327.3.peg.1660 | -
Acetyl-CoA:carbon-dioxide ligase (ADP-forming) | Acetyl-CoA + Carboxybiotin-carboxyl-carrier protein → Holocarboxylase (biotin covalent bound to Lys residue of apoC) + Malonyl-CoA | cytoplasm | 6.4.1.2 | 525327.3.peg.1621 and 525327.3.peg.1622 | -
phosphotransacetylase | Acetyl-CoA + hydrogenphosphate ⇌ Acetyl phosphate + Coenzyme A | cytoplasm | 2.3.1.8 | 525327.3.peg.1028 | -
acetate kinase | Acetate + ATP ⇌ Acetyl phosphate + ADP | cytoplasm | 2.7.2.1 | 525327.3.peg.1236 or 525327.3.peg.1685 | -
acylphosphatase (2) | Acetyl phosphate + Water → Acetate + proton + hydrogenphosphate | cytoplasm | 3.6.1.7 | 525327.3.peg.920 | -
acetoin dehydrogenase | (R)-Acetoin + Nicotinamide adenine dinucleotide → Diacetyl + proton + Nicotinamide adenine dinucleotide - reduced | cytoplasm | 1.1.1.5 | 525327.3.peg.17 or 525327.3.peg.452 | -
alcohol dehydrogenase (glycerol) | D-Glyceraldehyde + proton + Nicotinamide adenine dinucleotide - reduced ⇌ Glycerol + Nicotinamide adenine dinucleotide | cytoplasm | 1.1.1.1 | 525327.3.peg.1044 or 525327.3.peg.1094 or 525327.3.peg.1660 or 525327.3.peg.924 | -
D-Lactate dehydrogenase irreversible | 2 Ferricytochrome c + D-lactate → 2 Ferrocytochrome C + 2 proton + Pyruvate | cytoplasm | 1.1.2.4, 1.1.2.5 | 525327.3.peg.1251 or 525327.3.peg.2067 or 525327.3.peg.285 | -
D-Lactate Dehydrogenase | D-lactate + Nicotinamide adenine dinucleotide ⇌ proton + Nicotinamide adenine dinucleotide - reduced + Pyruvate | cytoplasm | 1.1.1.28 | 525327.3.peg.1251 or 525327.3.peg.2067 or 525327.3.peg.285 | -
pyruvate oxidase | Water + Pyruvate + Ubiquinone-8 → Acetate + Carbon dioxide + Ubiquinol-8 | cytoplasm | 1.2.2.2 | 525327.3.peg.804 | -
pyruvate oxidase | proton + O2 + hydrogenphosphate + Pyruvate → Acetyl phosphate + Carbon dioxide + Hydrogen peroxide | cytoplasm | 1.2.3.3 | 525327.3.peg.1109 or 525327.3.peg.1121 or 525327.3.peg.2096 or 525327.3.peg.728 | -
Lactaldehyde Dehydrogenase | Water + (S)-lactaldehyde + Nicotinamide adenine dinucleotide → 2 proton + L-lactate + Nicotinamide adenine dinucleotide - reduced | cytoplasm | 1.2.1.22 | 525327.3.peg.1095 | -
L-Lactate dehydrogenase, irreversible | 2 Ferricytochrome c + L-lactate → 2 Ferrocytochrome C + 2 proton + Pyruvate | cytoplasm | - | 525327.3.peg.1962 or 525327.3.peg.2217 or 525327.3.peg.52 | -
L-Lactate dehydrogenase (ubiquinone) | L-lactate + Ubiquinone-8 → Pyruvate + Ubiquinol-8 | cytoplasm | 1.1.2.3 | 525327.3.peg.1962 or 525327.3.peg.2217 or 525327.3.peg.52 | -
L-Lactate dehydrogenase (menaquinone) | L-lactate + Menaquinone 8 → Menaquinol 8 + Pyruvate | cytoplasm | 1.1.2.3 | 525327.3.peg.1962 or 525327.3.peg.2217 or 525327.3.peg.52 | -
D-lactate dehydrogenase | D-lactate + Ubiquinone-8 → Pyruvate + Ubiquinol-8 | cytoplasm | 1.1.2.4 | 525327.3.peg.1251 or 525327.3.peg.2067 or 525327.3.peg.285 | -
phosphoenolpyruvate carboxylase, reversible | proton + Oxaloacetate + hydrogenphosphate ⇌ Carbon dioxide + Water + Phosphoenolpyruvate | cytoplasm | 4.1.1.31 | 525327.3.peg.1102 | -